MapMan bin: Protein modification > glycosylation > N-linked glycosylation > paucimannosidic N-glycan formation > beta-N-acetylhexosaminidase (HEXO)
Species: Miscanthus sinensis
Database: MapMan bin assignment (PLAZA 5.0)
Identifier: 18.1.1.7.1
Parent bin: Protein modification > glycosylation > N-linked glycosylation > paucimannosidic N-glycan formation

Genes assigned to this bin (10):
Misin01G433400, Misin02G434000, Misin03G316100, Misin04G344000, Misin05G360900, Misin06G353900, Misin16G013700, Misin16G141200, Misin17G017100, Misin17G142700
